L-phenylalanine biosynthesis in Aureibacillus halotolerans

Class: Amino-acid biosynthesis. Proteins placed by automatic annotation (unreviewed entries).

Sub-pathway: phenylpyruvate from prephenate
Step 1 of 1: prephenate dehydratase (EC 4.2.1.51). Genes: pheA (EV213_11153, A0A4R6U4M3)
  prephenate + H(+) = 3-phenylpyruvate + CO2 + H2O [RHEA:21648]
